Pathway: Ascorbate and aldarate metabolism - Mycobacterium ulcerans
KEGG pathway mul00053
Organism: Mycobacterium ulcerans (Prokaryotes > Bacteria > Actinomycetota > Mycobacterium)
Derived from the reference map by orthology, which does not show that the pathway is active here.
Class: Metabolism > Carbohydrate metabolism

## Reactions
- L-Xylulose 5-phosphate => L-Ribulose 5-phosphate. L-Ribulose 5-phosphate <=> L-Xylulose 5-phosphate (R03244, EC 5.1.3.22). Catalysed by L-ribulose-5-phosphate 3-epimerase: MUL_1694.
- D-Glucuronolactone <=> D-Glucarate. D-Glucuronolactone + NAD+ + 2 H2O <=> D-Glucarate + NADH + H+ (R02957, EC 1.2.1.3). Catalysed by aldehyde dehydrogenase (NAD+): MUL_4760, MUL_1122, aldA (MUL_0477), aldA_1 (MUL_0939).
- 2,5-Dioxopentanoate <=> 2-Oxoglutarate. 2,5-Dioxopentanoate + NADP+ + H2O <=> 2-Oxoglutarate + NADPH + H+ (R00264, EC 1.2.1.3). Catalysed by aldehyde dehydrogenase (NAD+): MUL_4760, MUL_1122, aldA, aldA_1.

## Compounds on the reference map, across all species
Pyruvate; 2-Oxoglutarate; UDP-glucose; Ascorbate; GDP-mannose; myo-Inositol; UDP-glucuronate; D-Glucuronate; D-Arabinose; D-Xylulose 5-phosphate; L-Arabinose; D-Galacturonate; 2,5-Dioxopentanoate; L-Arabinonate; D-Tagaturonate; UDP-D-galacturonate; 3-Dehydro-L-gulonate; D-Arabinono-1,4-lactone; 5-Dehydro-4-deoxy-D-glucarate; 2-Dehydro-3-deoxy-L-arabinonate; L-Gulonate; D-Glucarate; D-Arabinonate; D-Galactarate; L-Gulono-1,4-lactone; Monodehydroascorbate; L-Ribulose 5-phosphate; L-Arabinono-1,4-lactone; L-Galactono-1,4-lactone; 2-Hydroxy-3-oxopropanoate; Threonate; L-Galactose; GDP-L-galactose; D-Glucuronolactone; beta-D-Glucuronoside; 3-Dehydro-L-threonate; L-xylo-Hexulonolactone; L-Xylulose 5-phosphate; 2-Dehydro-3-deoxy-D-xylonate; 2-Dehydro-3-deoxy-D-glucarate; 1-Phospho-alpha-D-galacturonate; (4R,5S)-4,5,6-Trihydroxy-2,3-dioxohexanoate; D-Glucuronate 1-phosphate; L-Xylonate; L-Lyxonate; Dehydroascorbate; Dehydro-D-arabinono-1,4-lactone; 3-Dehydro-L-gulonate 6-phosphate; L-Gulose; L-Gulose 1-phosphate; GDP-L-gulose; beta-L-Galactose 1-phosphate; L-Galactonate; L-Ascorbate 6-phosphate; D-Galactaro-1,5-lactone; D-Galactaro-1,4-lactone; L-Galactono-1,5-lactone

## Related pathways
- Citrate cycle (TCA cycle); Pentose and glucuronate interconversions; Fructose and mannose metabolism; Amino sugar and nucleotide sugar metabolism; Glyoxylate and dicarboxylate metabolism
